Transport in Niabella soli DSM 19437 JS13 8 DSM 19437
Subsystem of EMBL GEMs Niabella soli DSM 19437 JS13 8 DSM 19437, a genome-scale metabolic model of Niabella soli DSM 19437 JS13 8 DSM 19437. It holds 59 reactions and 31 genes.
The model file names no subsystems; reactions are grouped by the subsystem or pathway that their identifiers have in BiGG, VMH, KEGG or MetaCyc, so a group may be only a fragment of its pathway.

1. 2 Phosphoglycolate transport inout via proton symport (2PGLYCt6)
   H+ [extracellular space] + 2-Phosphoglycolate [extracellular space] <-> 2-Phosphoglycolate [cytosol] + H+ [cytosol]

2. L arabinitol transport via passive diffusion (ABTt_1)
   L Arabinitol [extracellular space] <-> L Arabinitol [cytosol]

3. Adenosine transport in via proton symport (ADNt2)
   Adenosine [extracellular space] + H+ [extracellular space] -> Adenosine [cytosol] + H+ [cytosol]
   Genes: WP_025298565.1

4. L-arabinose transport via ABC system (ARBabc), EC 3.6.3.17
   ATP [cytosol] + H2O [cytosol] + L-Arabinose [extracellular space] -> ADP [cytosol] + L-Arabinose [cytosol] + H+ [cytosol] + Phosphate [cytosol]

5. L-arabinose transport via proton symport (ARBt2r)
   L-Arabinose [extracellular space] + H+ [extracellular space] <-> L-Arabinose [cytosol] + H+ [cytosol]
   Genes: WP_008583357.1 or WP_008587050.1

6. L asparagine reversible transport via proton symport (ASNt2r)
   L-Asparagine [extracellular space] + H+ [extracellular space] <-> L-Asparagine [cytosol] + H+ [cytosol]

7. L aspartate reversible transport via proton symport (ASPt2r)
   L-Aspartate [extracellular space] + H+ [extracellular space] <-> L-Aspartate [cytosol] + H+ [cytosol]
   Genes: WP_025298690.1

8. Calcium transport inout via proton antiporter (CAt4)
   Calcium [cytosol] + H+ [extracellular space] <-> H+ [cytosol] + Calcium [extracellular space]
   Genes: WP_008582344.1

9. Cadminum transport out via antiport (CD2t4)
   Cadmium [cytosol] + H+ [extracellular space] + Potassium [extracellular space] -> H+ [cytosol] + Potassium [cytosol] + Cadmium [extracellular space]
   Genes: WP_008583245.1

10. Citrate transport in via Ni complex (CITt12)
   Citrate [extracellular space] + H+ [extracellular space] + Nickel [extracellular space] -> Citrate [cytosol] + H+ [cytosol] + Nickel [cytosol]

11. Cobalt (Co+2) transport via diffusion (extracellular to cytoplasm) (COBALTt5)
   Co2+ [cytosol] <-> Co2+ [extracellular space]
   Genes: WP_008587167.1

12. Copper export via ATPase (Cut1), EC 3.6.3.4
   ATP [cytosol] + Cu2+ [cytosol] + H2O [cytosol] -> ADP [cytosol] + H+ [cytosol] + Phosphate [cytosol] + Cu2+ [extracellular space]
   Genes: WP_008582931.1 or WP_008586224.1

13. Cytidine transport in via proton symport (CYTDt2)
   Cytidine [extracellular space] + H+ [extracellular space] -> Cytidine [cytosol] + H+ [cytosol]
   Genes: WP_025298565.1

14. Diacetyl transport out via proton antiport (DACTt3)
   H+ [extracellular space] + Diacetyl [cytosol] -> H+ [cytosol] + Diacetyl [extracellular space]

15. Dodecanoate transport via proton symport (DDCAt2pp)
   Dodecanoate (n-C12:0) [periplasm] + H+ [periplasm] -> Dodecanoate (n-C12:0) [cytosol] + H+ [cytosol]

16. D-serine transport via proton symport (DSERt2)
   H+ [extracellular space] + D-Serine [extracellular space] <-> H+ [cytosol] + D-Serine [cytosol]

17. Iron (II) transport via ABC system (FE2abc)
   ATP [cytosol] + H2O [cytosol] + Fe2+ [extracellular space] -> ADP [cytosol] + Fe2+ [cytosol] + H+ [cytosol] + Phosphate [cytosol]
   Genes: WP_008587414.1 or WP_008587452.1

18. Iron  III  dicitrate transport via ABC system (FEDCabc)
   ATP [cytosol] + H2O [cytosol] + 2 Citrate [extracellular space] + Fe3+ [extracellular space] -> ADP [cytosol] + 2 Citrate [cytosol] + Fe3+ [cytosol] + H+ [cytosol] + Phosphate [cytosol]
   Genes: WP_008582728.1 or WP_008583336.1

19. D-fructose transport in via proton symport (periplasm) (FRUt3)
   D-Fructose [periplasm] + H+ [periplasm] -> D-Fructose [cytosol] + H+ [cytosol]
   Genes: WP_008582484.1

20. D galactose transport in via proton symport (GALt2)
   D-Galactose [extracellular space] + H+ [extracellular space] -> D-Galactose [cytosol] + H+ [cytosol]
   Genes: WP_008583357.1 or WP_008588207.1

21. D-galacturonate transport via proton symport, reversible (GALURt2r)
   D-Galacturonate [extracellular space] + H+ [extracellular space] <-> D-Galacturonate [cytosol] + H+ [cytosol]
   Genes: WP_008587606.1 or WP_008588110.1

22. D-gluconate transport via proton symport, reversible (GLCNt2r)
   D-Gluconate [extracellular space] + H+ [extracellular space] <-> D-Gluconate [cytosol] + H+ [cytosol]
   Genes: WP_008587269.1

23. D-glucuronate transport via proton symport, reversible (GLCURt2r)
   D-Glucuronate [extracellular space] + H+ [extracellular space] <-> D-Glucuronate [cytosol] + H+ [cytosol]
   Genes: WP_008587606.1 or WP_008588110.1

24. Glucan transport via ATP transporter (GLUCAN2abc)
   ATP [cytosol] + H2O [cytosol] + Beta-1,3/1,4-glucan (Barley, n=6, Glc beta1->3,4 Glc) [extracellular space] -> ADP [cytosol] + H+ [cytosol] + Phosphate [cytosol] + Beta-1,3/1,4-glucan (Barley, n=6, Glc beta1->3,4 Glc) [cytosol]

25. Glucan transport via ATP transporter (GLUCANabc)
   ATP [cytosol] + H2O [cytosol] + Beta-1,3/1,4-glucan (Barley, n=4, Glc beta1->3,4 Glc) [extracellular space] -> ADP [cytosol] + H+ [cytosol] + Phosphate [cytosol] + Beta-1,3/1,4-glucan (Barley, n=4, Glc beta1->3,4 Glc) [cytosol]

26. L glutamate transport via proton symport  reversible (GLUt2r)
   L-Glutamate [extracellular space] + H+ [extracellular space] <-> L-Glutamate [cytosol] + H+ [cytosol]
   Genes: WP_008588395.1 or WP_025298690.1

27. Na+/glutamate symport (GLUt4)
   L-Glutamate [extracellular space] + Sodium [extracellular space] -> L-Glutamate [cytosol] + Sodium [cytosol]
   Genes: WP_025298690.1

28. Glycerol transport via uniport (facilitated diffusion) (GLYCt1)
   Glycerol [extracellular space] -> Glycerol [cytosol]
   Genes: WP_008586890.1

29. Hexadecanoate transport via proton symport (HDCAt2pp)
   H+ [periplasm] + Hexadecanoate (n-C16:0) [periplasm] -> H+ [cytosol] + Hexadecanoate (n-C16:0) [cytosol]
   Genes: WP_008587752.1

30. Inosine transport in via proton symport (INSt2)
   H+ [extracellular space] + Inosine [extracellular space] -> H+ [cytosol] + Inosine [cytosol]
   Genes: WP_025298565.1

31. Potassium ABC transporter (Kabc), EC 3.6.3.12
   ATP [cytosol] + H2O [cytosol] + Potassium [extracellular space] -> ADP [cytosol] + H+ [cytosol] + Potassium [cytosol] + Phosphate [cytosol]
   Genes: WP_008585359.1 and WP_008585362.1 and WP_008585364.1

32. Potassium transport via uniport (facilitated diffusion) (Kt1)
   Potassium [extracellular space] -> Potassium [cytosol]
   Genes: WP_008586698.1

33. Laminoribiose transport via ABC-transporter (LMN2abc)
   ATP [cytosol] + H2O [cytosol] + Laminaribiose [extracellular space] -> ADP [cytosol] + H+ [cytosol] + Phosphate [cytosol] + Laminaribiose [cytosol]

34. Malate transport via diffusion (periplasm to cytosol) (MALtpp)
   H+ [periplasm] + L-Malate [periplasm] <-> H+ [cytosol] + L-Malate [cytosol]

35. Maltotriose transport via ABC system (MALTTRabc), EC 3.6.3
   ATP [cytosol] + H2O [cytosol] + Maltotriose [extracellular space] -> ADP [cytosol] + H+ [cytosol] + Maltotriose [cytosol] + Phosphate [cytosol]

36. MAN1P transport inout via proton symport (MAN1Pt6)
   H+ [extracellular space] + D-Mannose 1-phosphate [extracellular space] <-> H+ [cytosol] + D-Mannose 1-phosphate [cytosol]

37. Mannotetraose transport via ABC transporter (MANTTRabc)
   ATP [cytosol] + H2O [cytosol] + Mannotetraose [extracellular space] -> ADP [cytosol] + H+ [cytosol] + Phosphate [cytosol] + Mannotetraose [cytosol]

38. Magnesium transport via ABC system (MG2abc), EC 3.6.3.2
   ATP [cytosol] + H2O [cytosol] + Magnesium [extracellular space] -> ADP [cytosol] + H+ [cytosol] + Magnesium [cytosol] + Phosphate [cytosol]
   Genes: WP_008584944.1

39. Magnesium transport in/out via permease (no H+) (MGt5)
   Magnesium [extracellular space] -> Magnesium [cytosol]
   Genes: WP_008582750.1 or WP_008587167.1

40. Manganese transport in via proton symport (MNt2)
   H+ [extracellular space] + Mn2+ [extracellular space] -> H+ [cytosol] + Mn2+ [cytosol]
   Genes: WP_008583559.1 or WP_008585058.1

41. Sodium proton antiporter (H:NA is 2) (NAt3_2)
   Sodium [cytosol] + 2 H+ [extracellular space] -> 2 H+ [cytosol] + Sodium [extracellular space]
   Genes: WP_044046425.1

42. Nitrate transport in via proton symport (NO3t2)
   H+ [extracellular space] + Nitrate [extracellular space] -> H+ [cytosol] + Nitrate [cytosol]
   Genes: WP_008587261.1

43. O-antigen unit (O5) translocase (OAO5t3pp)
   H+ [periplasm] + Undecaprenyl diphosphate galactose-rhamnose-mannose-abequose-acetyl [cytosol] -> H+ [cytosol] + Undecaprenyl diphosphate galactose-rhamnose-mannose-abequose-acetyl [periplasm]

44. O-antigen unit (O5) translocase (OAO5t3ex)
   Undecaprenyl diphosphate galactose-rhamnose-mannose-abequose-acetyl [periplasm] -> Undecaprenyl diphosphate galactose-rhamnose-mannose-abequose-acetyl [extracellular space]

45. Octadecanoate transport via proton symport (OCDCAt2pp)
   H+ [periplasm] + Octadecanoate (n-C18:0) [periplasm] -> H+ [cytosol] + Octadecanoate (n-C18:0) [cytosol]

46. PACt2r
   H+ [extracellular space] + Phenylacetic acid [extracellular space] <-> H+ [cytosol] + Phenylacetic acid [cytosol]

47. Raffinose transport in via proton symport (RAFFINt2)
   H+ [extracellular space] + Raffinose [extracellular space] -> H+ [cytosol] + Raffinose [cytosol]

48. Spermidine transport via ABC system (SPMDabc), EC 3.6.3.31
   ATP [cytosol] + H2O [cytosol] + Spermidine [extracellular space] -> ADP [cytosol] + H+ [cytosol] + Phosphate [cytosol] + Spermidine [cytosol]

49. Sulfur diffusion (St)
   Sulfur [extracellular space] <-> Sulfur [cytosol]
   Genes: none (spontaneous)

50. Thiamine transport via ABC system (THMabc)
   ATP [cytosol] + H2O [cytosol] + Thiamin [extracellular space] -> ADP [cytosol] + H+ [cytosol] + Phosphate [cytosol] + Thiamin [cytosol]

51. Thymidine transport in via proton symport (THMDt2)
   H+ [extracellular space] + Thymidine [extracellular space] -> H+ [cytosol] + Thymidine [cytosol]
   Genes: WP_025298565.1

52. Thymine transport inout via proton symport (THMt6)
   H+ [extracellular space] + Thymine [extracellular space] <-> H+ [cytosol] + Thymine [cytosol]

53. Trehalose  transport via ABC system (TREabc)
   ATP [cytosol] + H2O [cytosol] + Trehalose [extracellular space] -> ADP [cytosol] + H+ [cytosol] + Phosphate [cytosol] + Trehalose [cytosol]

54. Xylotriose ABC transport (XYL3abc)
   ATP [cytosol] + H2O [cytosol] + Xylotriose [extracellular space] -> ADP [cytosol] + H+ [cytosol] + Phosphate [cytosol] + Xylotriose [cytosol]

55. Oligo-xylan ABC transport (XYLANabc)
   ATP [cytosol] + H2O [cytosol] + Xylan (4 backbone units, 1 glcur side chain) [extracellular space] -> ADP [cytosol] + H+ [cytosol] + Phosphate [cytosol] + Xylan (4 backbone units, 1 glcur side chain) [cytosol]

56. Xylobiose ABC transport (XYLBabc)
   ATP [cytosol] + H2O [cytosol] + Xylobiose [extracellular space] -> ADP [cytosol] + H+ [cytosol] + Phosphate [cytosol] + Xylobiose [cytosol]

57. D-xylose transport in via proton symport (XYLt2)
   H+ [extracellular space] + D-Xylose [extracellular space] -> H+ [cytosol] + D-Xylose [cytosol]
   Genes: WP_008582484.1 or WP_008583357.1

58. Citrate transport in via Zn complex (CITt15)
   Citrate [extracellular space] + H+ [extracellular space] + Zinc [extracellular space] -> Citrate [cytosol] + H+ [cytosol] + Zinc [cytosol]

59. Zinc transport out via antiport (ZN2t4)
   Zinc [cytosol] + H+ [extracellular space] + Potassium [extracellular space] -> H+ [cytosol] + Potassium [cytosol] + Zinc [extracellular space]
   Genes: WP_008583245.1